Riboflavin metabolism in Lelliottia amnigena
Subsystem of Lelliottia_amnigena_S10_bc10_testmultiplegenomes (TheMEMOLab/SalmonMicrobialGenomeAtlas_SMGA), a genome-scale metabolic model of Lelliottia amnigena. It holds 10 reactions and 9 genes.
The model file names no subsystems; reactions are grouped by the subsystem or pathway that their identifiers have in BiGG, VMH, KEGG or MetaCyc, so a group may be only a fragment of its pathway.

1. GTP 7 8 8 9 dihydrolase diphosphate forming, EC 3.5.4.25
   3 H2O + GTP => 3 H+ + Diphosphate + Formate + 2 5 Diamino 6 hydroxy 4 5 phosphoribosylamino pyrimidine  (cytosol)
   Genes: Lelliottia_amnigena_S10_bc10__testmultiplegenomes.RAST.CDS.279

2. 2 5 Diamino 6 hydroxy 4 5 phosphoribosylamino pyrimidine 2 aminohydrolase, EC 3.5.4.26
   H2O + H+ + 2 5 Diamino 6 hydroxy 4 5 phosphoribosylamino pyrimidine => Ammonium + 5-Amino-6-(5'-phosphoribosylamino)uracil  (cytosol)
   Genes: Lelliottia_amnigena_S10_bc10__testmultiplegenomes.RAST.CDS.3851 or Lelliottia_amnigena_S10_bc10__testmultiplegenomes.RAST.CDS.3852

3. 5 amino 6 5 phosphoribitylaminouracil NADP plus 1 oxidoreductase, EC 1.1.1.193
   NADP+ + 5-Amino-6-(5'-phosphoribitylamino)uracil <=> H+ + NADPH + 5-Amino-6-(5'-phosphoribosylamino)uracil  (cytosol)
   Genes: Lelliottia_amnigena_S10_bc10__testmultiplegenomes.RAST.CDS.3852 or Lelliottia_amnigena_S10_bc10__testmultiplegenomes.RAST.CDS.3851

4. D ribulose 5 phosphate formate lyase L 3 4 dihydroxybutan 2 one 4 phosphate forming, EC 4.1.99.12
   D-Ribulose 5-phosphate => H+ + Formate + 3,4-dihydroxy-2-butanone 4-phosphate  (cytosol)
   Genes: Lelliottia_amnigena_S10_bc10__testmultiplegenomes.RAST.CDS.2031

5. 5 amino 6 D ribitylaminouracil butanedionetransferase, EC 2.5.1.78
   4-(1-D-Ribitylamino)-5-aminouracil + 3,4-dihydroxy-2-butanone 4-phosphate => 2 H2O + H+ + Phosphate + 6,7-Dimethyl-8-(1-D-ribityl)lumazine  (cytosol)
   Genes: Lelliottia_amnigena_S10_bc10__testmultiplegenomes.RAST.CDS.3853

6. 6 7 Dimethyl 8 1 D ribityllumazine 6 7 dimethyl 8 1 D ribityllumazine 2 3 butanediyltransferase, EC 2.5.1.9
   H+ + 2 6,7-Dimethyl-8-(1-D-ribityl)lumazine => Riboflavin + 4-(1-D-Ribitylamino)-5-aminouracil  (cytosol)
   Genes: Lelliottia_amnigena_S10_bc10__testmultiplegenomes.RAST.CDS.4970

7. ATP riboflavin 5 phosphotransferase, EC 2.7.1.26
   ATP + Riboflavin <=> H+ + ADP + FMN  (cytosol)
   Genes: Lelliottia_amnigena_S10_bc10__testmultiplegenomes.RAST.CDS.3567

8. ATP FMN adenylyltransferase, EC 2.7.7.2
   ATP + FMN => Diphosphate + FAD  (cytosol)
   Genes: Lelliottia_amnigena_S10_bc10__testmultiplegenomes.RAST.CDS.3567

9. 2 5 diamino 6 ribitylamino 43H pyrimidinone 5 phosphate deaminase, EC 3.5.4.-
   H2O + H+ + 2,5-diamino-6-ribitylamino-4(3H)-pyrimidinone 5'-phosphate => Ammonium + 5-Amino-6-(5'-phosphoribitylamino)uracil  (cytosol)
   Genes: Lelliottia_amnigena_S10_bc10__testmultiplegenomes.RAST.CDS.3852 or Lelliottia_amnigena_S10_bc10__testmultiplegenomes.RAST.CDS.3851

10. R07280, EC 3.1.3.-, 3.1.3.104
   H2O + 5-Amino-6-(5'-phosphoribitylamino)uracil => Phosphate + 4-(1-D-Ribitylamino)-5-aminouracil  (cytosol)
   Genes: Lelliottia_amnigena_S10_bc10__testmultiplegenomes.RAST.CDS.2617 or Lelliottia_amnigena_S10_bc10__testmultiplegenomes.RAST.CDS.4401

Genes: Lelliottia_amnigena_S10_bc10__testmultiplegenomes.RAST.CDS.4970, Lelliottia_amnigena_S10_bc10__testmultiplegenomes.RAST.CDS.3567, Lelliottia_amnigena_S10_bc10__testmultiplegenomes.RAST.CDS.279, Lelliottia_amnigena_S10_bc10__testmultiplegenomes.RAST.CDS.3852, Lelliottia_amnigena_S10_bc10__testmultiplegenomes.RAST.CDS.3851, Lelliottia_amnigena_S10_bc10__testmultiplegenomes.RAST.CDS.3853, Lelliottia_amnigena_S10_bc10__testmultiplegenomes.RAST.CDS.2617, Lelliottia_amnigena_S10_bc10__testmultiplegenomes.RAST.CDS.4401, Lelliottia_amnigena_S10_bc10__testmultiplegenomes.RAST.CDS.2031